Inorganic Ion Transport and Metabolism in Chryseobacterium arachidis DSM 27619
Subsystem of EMBL GEMs Chryseobacterium arachidis DSM 27619, a genome-scale metabolic model of Chryseobacterium arachidis DSM 27619. It holds 20 reactions and 17 genes.
The model file names no subsystems; reactions are grouped by the subsystem or pathway that their identifiers have in BiGG, VMH, KEGG or MetaCyc, so a group may be only a fragment of its pathway.

reaction | equation | compartment | EC | gene rule | PMID
ASR: Arsenate reductase | Arsenate + 2 Reduced glutathione → Arsenite + Oxidized glutathione + H2O | cytosol | 1.20.4.1 | WP_072960750.1 | -
CD2tpp: Cadmium (+2) transport in via permease (no H+) | Cadmium [periplasm] → Cadmium [cytosol] | several | - | - | -
CLt3_2pp: Chloride transport out via proton antiport (2:1) (periplasm) | H+ [cytosol] + 2 Chloride [periplasm] → 2 Chloride [cytosol] + H+ [periplasm] | several | - | WP_072957093.1 or WP_072957495.1 | -
COBALT2tpp: Cobalt transport in via permease (no H+) | Co2+ [periplasm] → Co2+ [cytosol] | several | - | - | -
CU1Opp: Cuprous Oxidase (Cu+1) | 4 Cu+ + 4 H+ + O2 → 4 Cu2+ + 2 H2O | periplasm | 1.16.3 | WP_083531663.1 | -
CU2tpp: Copper transport in via permease (no H+) | Cu2+ [periplasm] → Cu2+ [cytosol] | several | - | - | -
FE2abcpp: Iron (II) transport via ABC system (periplasm) | ATP [cytosol] + H2O [cytosol] + Fe2+ [periplasm] → ADP [cytosol] + Fe2+ [cytosol] + H+ [cytosol] + Phosphate [cytosol] | several | - | WP_072959202.1 or WP_072959592.1 | -
FEROpp: Ferroxidase | 4 Fe2+ + 4 H+ + O2 → 4 Fe3+ + 2 H2O | periplasm | 1.16.3.1 | WP_083531663.1 | -
MG2uabcpp: Magnesium (Mg+2) ABC transporter (ubtake, periplasm) | ATP [cytosol] + H2O [cytosol] + Magnesium [periplasm] → ADP [cytosol] + H+ [cytosol] + Magnesium [cytosol] + Phosphate [cytosol] | several | 3.6.3.2 | WP_072962746.1 or WP_083531565.1 | -
NAt3_2pp: Sodium proton antiporter (H:NA is 2) (periplasm) | Sodium [cytosol] + 2 H+ [periplasm] → 2 H+ [cytosol] + Sodium [periplasm] | several | - | WP_072953149.1 | -
NAt3pp: Sodium transport out via proton antiport (cytoplasm to periplasm) | Sodium [cytosol] + H+ [periplasm] → H+ [cytosol] + Sodium [periplasm] | several | - | WP_072961102.1 or WP_072962178.1 or WP_083531759.1 | -
NH4tpp: Ammonia reversible transport (periplasm) | Ammonium [periplasm] ⇌ Ammonium [cytosol] | several | - | WP_072963897.1 (can also be spontaneous) | -
NO3t7pp: Nitrate transport in via nitrite antiport (periplasm) | Nitrite [cytosol] + Nitrate [periplasm] → Nitrate [cytosol] + Nitrite [periplasm] | several | - | - | -
O2tpp: O2 transport via diffusion (periplasm) | O2 [periplasm] ⇌ O2 [cytosol] | several | - | none (spontaneous) | -
PIt2rpp: Phosphate reversible transport via symport (periplasm) | H+ [periplasm] + Phosphate [periplasm] ⇌ H+ [cytosol] + Phosphate [cytosol] | several | - | WP_072962481.1 | -
SO4t2pp: Sulfate transport in via proton symport (periplasm to cytoplasm) | H+ [periplasm] + Sulfate [periplasm] → H+ [cytosol] + Sulfate [cytosol] | several | - | - | -
Kt2pp: Potassium transport in via proton symport (periplasm) | H+ [periplasm] + Potassium [periplasm] → H+ [cytosol] + Potassium [cytosol] | several | - | WP_072954530.1 | -
Kt3pp: Potassium transport out via proton antiport (periplasm) | Potassium [cytosol] + H+ [periplasm] → H+ [cytosol] + Potassium [periplasm] | several | - | WP_072957273.1 | -
ZN2abcpp: Zinc (Zn+2) ABC transporter, efflux (periplasm) | ATP [cytosol] + H2O [cytosol] + Zinc [cytosol] → ADP [cytosol] + H+ [cytosol] + Phosphate [cytosol] + Zinc [periplasm] | several | 3.6.3.5 | WP_072953678.1 | -
ZN2tpp: Zinc transport in via permease (no H+) | Zinc [periplasm] → Zinc [cytosol] | several | - | - | -

Genes: WP_072960750.1, WP_072957093.1, WP_072957495.1, WP_083531663.1, WP_072959202.1, WP_072959592.1, WP_072954530.1, WP_072957273.1, WP_072962746.1, WP_083531565.1, WP_072953149.1, WP_072961102.1, WP_072962178.1, WP_083531759.1, WP_072963897.1, WP_072962481.1, WP_072953678.1